Thiamine metabolism in unclassified Flavonifractor (metagenomic species pangenome msp_0442)
Subsystem of Gut microbiome atlas model msp_0442, a genome-scale metabolic model of unclassified Flavonifractor (metagenomic species pangenome msp_0442). It holds 9 reactions.
The model file names no subsystems; reactions are grouped by the subsystem or pathway that their identifiers have in BiGG, VMH, KEGG or MetaCyc, so a group may be only a fragment of its pathway.

1. ATP:4-amino-2-methyl-5-phosphomethylpyrimidine phosphotransferase (rxn03108), EC 2.7.4.7
   ATP + 4-Amino-5-phosphomethyl-2-methylpyrimidine ⇌ ADP + 4-Amino-2-methyl-5-diphosphomethylpyrimidine  (cytosol)

2. 2-Methyl-4-amino-5-hydroxymethylpyrimidine-diphosphate:4-methyl-5- (rxn02305), EC 2.5.1.3
   H+ + 4-Methyl-5--2-phosphoethyl-thiazole + 4-Amino-2-methyl-5-diphosphomethylpyrimidine ⇌ PPi + Thiamine phosphate  (cytosol)

3. thiamin phosphatase, extracellular (rxn01539), EC 3.1.3.-, 3.1.3.2
   H2O + Thiamine phosphate → Phosphate + H+ + Thiamin  (cytosol)

4. ATP:thiamin pyrophosphotransferase (rxn00440), EC 2.7.6.2
   ATP + Thiamin → AMP + TPP  (cytosol)

5. Thiamin diphosphate phosphohydrolase (rxn00436), EC 3.6.1.15
   H2O + TPP → Phosphate + H+ + Thiamine phosphate  (cytosol)

6. ATP:thiamin pyrophosphotransferase (rxn00437), EC 2.7.4.15, 2.7.6.2
   ATP + TPP ⇌ ADP + Thiamin triphosphate  (cytosol)

7. Thiamin hydrolase (rxn01537), EC 3.5.99.2
   H2O + Thiamin → H+ + Toxopyrimidine + 4-Methyl-5--2-hydroxyethyl-thiazole  (cytosol)

8. 1-Deoxy-D-xylulose-5-phosphate pyruvate-lyase (carboxylating) (rxn03909), EC 2.2.1.7
   Pyruvate + H+ + Glyceraldehyde3-phosphate → CO2 + 1-deoxy-D-xylulose5-phosphate  (cytosol)

9. L-cysteine:[ThiI] sulfurtransferase (rxn07292), EC 2.8.1.7
   L-Cysteine + C15811 ⇌ L-Alanine + C15812  (cytosol)